Redox homeostasis > thiol-based redox regulation > peroxiredoxin activities
Chenopodium quinoa, MapMan bin assignment (MapMan store resource 546)

Identifier: 10.4.2
Parent bin: Redox homeostasis > thiol-based redox regulation
Child terms with annotated genes: Redox homeostasis > thiol-based redox regulation > peroxiredoxin activities > typical 2-Cys peroxiredoxin (2-CysPrx) (2); Redox homeostasis > thiol-based redox regulation > peroxiredoxin activities > atypical 2-Cys peroxiredoxin (PrxQ) (2); Redox homeostasis > thiol-based redox regulation > peroxiredoxin activities > 1-Cys peroxiredoxin (1-CysPrx) (2); Redox homeostasis > thiol-based redox regulation > peroxiredoxin activities > type-2 peroxiredoxin (PrxII) (6)

Redox homeostasis > thiol-based redox regulation > peroxiredoxin activities > typical 2-Cys peroxiredoxin (2-CysPrx) (2):
- aur62006270-ra
- aur62037040-ra

Redox homeostasis > thiol-based redox regulation > peroxiredoxin activities > atypical 2-Cys peroxiredoxin (PrxQ) (2):
aur62025300-ra aur62028306-ra

Redox homeostasis > thiol-based redox regulation > peroxiredoxin activities > 1-Cys peroxiredoxin (1-CysPrx) (2):
aur62029991-ra, aur62002570-ra

Redox homeostasis > thiol-based redox regulation > peroxiredoxin activities > type-2 peroxiredoxin (PrxII) (6):
aur62011681-ra, aur62016506-ra, aur62033591-ra, aur62037884-ra, aur62038066-ra, aur62038194-ra
